Pathway: Naphthalene degradation - Iamia majanohamensis
KEGG pathway ima00626
Organism: Iamia majanohamensis (Prokaryotes > Bacteria > Actinomycetota > Iamia)
Genes are placed on KEGG's reference pathway by orthology. The organism may not use every step.
Class: Metabolism > Xenobiotics biodegradation and metabolism

Reactions
* 1-Hydroxymethylnaphthalene => 1-Naphthaldehyde. 1-Hydroxymethylnaphthalene + NAD+ <=> 1-Naphthaldehyde + NADH + H+ (R06917, EC 1.1.1.1). Catalysed by S-(hydroxymethyl)glutathione dehydrogenase / alcohol dehydrogenase: PO878_02810, PO878_16435; alcohol dehydrogenase, propanol-preferring: PO878_02630, PO878_20570.
* (2-Naphthyl)methanol => 2-Naphthaldehyde. (2-Naphthyl)methanol + NAD+ <=> 2-Naphthaldehyde + NADH + H+ (R06927, EC 1.1.1.1). Catalysed by S-(hydroxymethyl)glutathione dehydrogenase / alcohol dehydrogenase: PO878_02810, PO878_16435; alcohol dehydrogenase, propanol-preferring: PO878_02630, PO878_20570.
